1-deoxy-D-xylulose 5-phosphate biosynthesis in Caulobacter endophyticus

Class: Metabolic intermediate biosynthesis. Proteins placed by automatic annotation (unreviewed entries).

Sub-pathway: 1-deoxy-D-xylulose 5-phosphate from D-glyceraldehyde 3-phosphate and pyruvate
Step 1 of 1: 1-deoxy-D-xylulose-5-phosphate synthase (EC 2.2.1.7). Genes: dxs (DDF67_00910, A0A2T9KDL7)
  D-glyceraldehyde 3-phosphate + pyruvate + H(+) = 1-deoxy-D-xylulose 5-phosphate + CO2 [RHEA:12605]
